One subsystem of Path2Models BMID000000142767, a genome-scale metabolic model of Burkholderia phenoliruptrix BR3459a: 9 reactions and 15 genes.
The model assigns no subsystems; reactions are grouped by the KEGG pathway of their KEGG reaction, so a group may be only a fragment of its pathway. Arrows are two-way because the pipeline did not curate directions.

1. Hydrogen selenide:NADP+ oxidoreductase, EC 1.8.1.2, 1.8.1.9
   2 H(+) + 3 H2O + 3 NADP(+) + hydrogen selenide ⇌ 5 H(+) + selenous acid + 3 NADPH  (intracellular)
   Genes: BUPH_00670 or BUPH_01378 or BUPH_02050 or BUPH_05391

2. ATP:selenide, water phosphotransferase, EC 2.7.9.3
   H2O + ATP + hydrogen selenide ⇌ H(+) + selenophosphate + AMP + phosphate  (intracellular)
   Genes: BUPH_05970

3. L-selenocysteine selenide-lyase (L-alanine-forming), EC 4.4.1.16
   H(+) + L-alanine zwitterion + an oxidized electron acceptor + hydrogen selenide ⇌ AH2 + L-selenocysteine zwitterion  (intracellular)
   Genes: BUPH_01720

4. ATP:selenate adenylyltransferase, EC 2.7.7.4
   2 H(+) + selenic acid + ATP ⇌ 2 H(+) + diphosphate(3-) + adenosine 5'-phosphoselenate  (intracellular)
   Genes: BUPH_05447 or BUPH_05448

5. Selenomethionine:tRNAMet ligase (AMP-forming), EC 6.1.1.10
   diphosphate(3-) + AMP + Sem-tRNA(Met) ⇌ L-selenomethionine + ATP + tRNA(Met)  (intracellular)
   Genes: BUPH_05410

6. 5-methyltetrahydropteroyltri-L-glutamate:L-selenohomocysteine Se-methyltransferase, EC 2.1.1.13, 2.1.1.14
   5 H(+) + L-selenomethionine + tetrahydropteroyltri-L-glutamate(4-) ⇌ 5 H(+) + selenohomocysteine + 5-methyltetrahydropteroyltri-L-glutamate(4-)  (intracellular)
   Genes: BUPH_04102 or BUPH_04103

7. Selenocystathionine L-homocysteine-lyase (deaminating), EC 4.4.1.8
   2 H(+) + NH4(+) + pyruvate + selenohomocysteine ⇌ 2 H(+) + L-selenocystathionine + H2O  (intracellular)
   Genes: BUPH_02256 or BUPH_04953 or BUPH_05069 or BUPH_08266

8. Se-methyl-L-selenocysteine methaneselenol-lyase (deaminating; pyruvate-forming), EC 4.4.1.16
   H2O + Se-methyl-L-selenocysteine zwitterion ⇌ NH4(+) + pyruvate + methylselenol  (intracellular)
   Genes: BUPH_01720

9. methaneselenol:NADP+ oxidoreductase, EC 1.8.1.9
   2 H2O + 2 NADP(+) + methylselenol ⇌ 2 H(+) + Methylselenic acid + 2 NADPH  (intracellular)
   Genes: BUPH_00670 or BUPH_01378 or BUPH_02050 or BUPH_05391

Genes: BUPH_00670, BUPH_01378, BUPH_02050, BUPH_05391, BUPH_05970, BUPH_05410, BUPH_01720, BUPH_05447, BUPH_05448, BUPH_02256, BUPH_04953, BUPH_05069, BUPH_08266, BUPH_04102, BUPH_04103

Subsystem: Selenocompound metabolism